A KEGG organism pathway
Organism: Marinitoga sp. 1137 (Prokaryotes > Bacteria > Thermotogota > Marinitoga)
Projected from a reference pathway through KEGG orthologs, so not all of it need apply to this organism.
Only part of this genome's gene assignments is listed here.

## Interactions and regulation (reference wiring, genes placed by orthology)
Key: -> activation, -| inhibition, => induced expression, =| repressed expression, --- binding, -+- dissociation, ..> indirect effect, -/- lost interaction, ... state change.
LN42_10150 [bla2] -| beta-Lactam antibiotics
beta-Lactam antibiotics -| LN42_07490 [mrdA]

## Genes
LN42_05580: hypothetical protein [K01207; EC 3.2.1.52]
LN42_07490: hypothetical protein [K05515; EC 3.4.16.4]
LN42_10150: hypothetical protein [K17837; EC 3.5.2.6]

Name of this pathway: beta-Lactam resistance - Marinitoga sp. 1137
KEGG pathway marn01501
Class: Human Diseases > Drug resistance: antimicrobial
